Organism: Trifolium pratense
Source: MapMan bin assignment (PLAZA 5.0)

Genes assigned to this bin (2):
- TPR.G12514
- TPR.G28502

MapMan bin: Protein homeostasis > protein quality control > Hsp60 chaperone system > Hsp60-co-chaperone (Hsp20)
Identifier: 19.1.7.2
Parent bin: Protein homeostasis > protein quality control > Hsp60 chaperone system
